CDP-diacylglycerol biosynthesis in Cottoperca gobio

Class: Phospholipid metabolism. Proteins placed by automatic annotation (unreviewed entries).

Sub-pathway: CDP-diacylglycerol from sn-glycerol 3-phosphate
Step 1 of 3: glycerol-3-phosphate 1-O-acyltransferase (EC 2.3.1.15). Genes: gpam (A0A6J2RPL2)
  sn-glycerol 3-phosphate + an acyl-CoA = a 1-acyl-sn-glycero-3-phosphate + CoA [RHEA:15325]
  sn-glycerol 3-phosphate + hexadecanoyl-CoA = 1-hexadecanoyl-sn-glycero-3-phosphate + CoA [RHEA:35723]
  sn-glycerol 3-phosphate + (9Z)-octadecenoyl-CoA = 1-(9Z-octadecenoyl)-sn-glycero-3-phosphate + CoA [RHEA:37199]
  dodecanoyl-CoA + sn-glycerol 3-phosphate = 1-dodecanoyl-sn-glycerol 3-phosphate + CoA [RHEA:35727]
  (9Z,12Z)-octadecadienoyl-CoA + sn-glycerol 3-phosphate = 1-(9Z,12Z)-octadecadienoyl-sn-glycero-3-phosphate + CoA [RHEA:37203]
  sn-glycerol 3-phosphate + octadecanoyl-CoA = 1-octadecanoyl-sn-glycero-3-phosphate + CoA [RHEA:37195]
  1-acyl-sn-glycero-3-phospho-(1'-sn-glycerol) + an acyl-CoA = a 1,2-diacyl-sn-glycero-3-phospho-(1'-sn-glycerol) + CoA [RHEA:33203]
Step 3 of 3: phosphatidate cytidylyltransferase (EC 2.7.7.41). Genes: tamm41 (A0A6J2PQU1)
  a 1,2-diacyl-sn-glycero-3-phosphate + CTP + H(+) = a CDP-1,2-diacyl-sn-glycerol + diphosphate [RHEA:16229]
Step 3 of 3: phosphatidate cytidylyltransferase (EC 2.7.7.41). Genes: cds1 (A0A6J2QD68)
  a 1,2-diacyl-sn-glycero-3-phosphate + CTP + H(+) = a CDP-1,2-diacyl-sn-glycerol + diphosphate [RHEA:16229]
  1-octadecanoyl-2-(9Z,12Z-octadecadienoyl)-sn-glycero-3-phosphate + CTP + H(+) = 1-octadecanoyl-2-(9Z,12Z-octadecadienoyl)-sn-glycero-3-cytidine-5'-diphosphate + diphosphate [RHEA:45660]
  1-octadecanoyl-2-(4Z,7Z,10Z,13Z,16Z,19Z-docosahexaenoyl)-sn-glycero-3-phosphate + CTP + H(+) = 1-octadecanoyl-2-(4Z,7Z,10Z,13Z,16Z,19Z-docosahexaenoyl)-sn-glycero-3-cytidine-5'-diphosphate + diphosphate [RHEA:45668]
  1-hexadecanoyl-2-(5Z,8Z,11Z,14Z-eicosatetraenoyl)-sn-glycero-3-phosphate + CTP + H(+) = 1-hexadecanoyl-2-(5Z,8Z,11Z,14Z-eicosatetraenoyl)-sn-glycero-3-cytidine-5'-diphosphate + diphosphate [RHEA:45652]
  1,2-di-(9Z-octadecenoyl)-sn-glycero-3-phosphate + CTP + H(+) = 1,2-di-(9Z-octadecenoyl)-sn-glycero-3-cytidine-5'-diphosphate + diphosphate [RHEA:45676]
  1,2-di-(5Z,8Z,11Z,14Z)-eicosatetraenoyl-sn-glycero-3-phosphate + CTP + H(+) = 1,2-di-(5Z,8Z,11Z,14Z-eicosatetraenoyl)-sn-glycero-3-cytidine-5'-diphosphate + diphosphate [RHEA:45656]
  1-octadecanoyl-2-(5Z,8Z,11Z,14Z-eicosatetraenoyl)-sn-glycero-3-phosphate + CTP + H(+) = 1-octadecanoyl-2-(5Z,8Z,11Z,14Z-eicosatetraenoyl)-sn-glycero-3-cytidine-5'-diphosphate + diphosphate [RHEA:45648]
  1,2-di-(9Z,12Z-octadecadienoyl)-sn-glycero-3-phosphate + CTP + H(+) = 1,2-di-(9Z,12Z-octadecadienoyl)-sn-glycero-3-cytidine-5'-diphosphate + diphosphate [RHEA:45672]
  1-octadecanoyl-2-(9Z-octadecenoyl)-sn-glycero-3-phosphate + CTP + H(+) = 1-octadecanoyl-2-(9Z-octadecenoyl)-sn-glycero-3-cytidine-5'-diphosphate + diphosphate [RHEA:45664]
Step 3 of 3: phosphatidate cytidylyltransferase (EC 2.7.7.41). Genes: cds1 (A0A6J2QED3)
  a 1,2-diacyl-sn-glycero-3-phosphate + CTP + H(+) = a CDP-1,2-diacyl-sn-glycerol + diphosphate [RHEA:16229]
  1-octadecanoyl-2-(4Z,7Z,10Z,13Z,16Z,19Z-docosahexaenoyl)-sn-glycero-3-phosphate + CTP + H(+) = 1-octadecanoyl-2-(4Z,7Z,10Z,13Z,16Z,19Z-docosahexaenoyl)-sn-glycero-3-cytidine-5'-diphosphate + diphosphate [RHEA:45668]
  1,2-di-(9Z,12Z-octadecadienoyl)-sn-glycero-3-phosphate + CTP + H(+) = 1,2-di-(9Z,12Z-octadecadienoyl)-sn-glycero-3-cytidine-5'-diphosphate + diphosphate [RHEA:45672]
  1,2-di-(9Z-octadecenoyl)-sn-glycero-3-phosphate + CTP + H(+) = 1,2-di-(9Z-octadecenoyl)-sn-glycero-3-cytidine-5'-diphosphate + diphosphate [RHEA:45676]
  1-octadecanoyl-2-(5Z,8Z,11Z,14Z-eicosatetraenoyl)-sn-glycero-3-phosphate + CTP + H(+) = 1-octadecanoyl-2-(5Z,8Z,11Z,14Z-eicosatetraenoyl)-sn-glycero-3-cytidine-5'-diphosphate + diphosphate [RHEA:45648]
  1,2-di-(5Z,8Z,11Z,14Z)-eicosatetraenoyl-sn-glycero-3-phosphate + CTP + H(+) = 1,2-di-(5Z,8Z,11Z,14Z-eicosatetraenoyl)-sn-glycero-3-cytidine-5'-diphosphate + diphosphate [RHEA:45656]
  1-octadecanoyl-2-(9Z-octadecenoyl)-sn-glycero-3-phosphate + CTP + H(+) = 1-octadecanoyl-2-(9Z-octadecenoyl)-sn-glycero-3-cytidine-5'-diphosphate + diphosphate [RHEA:45664]
  1-hexadecanoyl-2-(5Z,8Z,11Z,14Z-eicosatetraenoyl)-sn-glycero-3-phosphate + CTP + H(+) = 1-hexadecanoyl-2-(5Z,8Z,11Z,14Z-eicosatetraenoyl)-sn-glycero-3-cytidine-5'-diphosphate + diphosphate [RHEA:45652]
  1-octadecanoyl-2-(9Z,12Z-octadecadienoyl)-sn-glycero-3-phosphate + CTP + H(+) = 1-octadecanoyl-2-(9Z,12Z-octadecadienoyl)-sn-glycero-3-cytidine-5'-diphosphate + diphosphate [RHEA:45660]
Step 3 of 3: phosphatidate cytidylyltransferase (EC 2.7.7.41). Genes: cds2 (A0A6J2QDL2)
  a 1,2-diacyl-sn-glycero-3-phosphate + CTP + H(+) = a CDP-1,2-diacyl-sn-glycerol + diphosphate [RHEA:16229]
  1,2-di-(9Z,12Z-octadecadienoyl)-sn-glycero-3-phosphate + CTP + H(+) = 1,2-di-(9Z,12Z-octadecadienoyl)-sn-glycero-3-cytidine-5'-diphosphate + diphosphate [RHEA:45672]
  1,2-di-(9Z-octadecenoyl)-sn-glycero-3-phosphate + CTP + H(+) = 1,2-di-(9Z-octadecenoyl)-sn-glycero-3-cytidine-5'-diphosphate + diphosphate [RHEA:45676]
  1-hexadecanoyl-2-(5Z,8Z,11Z,14Z-eicosatetraenoyl)-sn-glycero-3-phosphate + CTP + H(+) = 1-hexadecanoyl-2-(5Z,8Z,11Z,14Z-eicosatetraenoyl)-sn-glycero-3-cytidine-5'-diphosphate + diphosphate [RHEA:45652]
  1,2-di-(5Z,8Z,11Z,14Z)-eicosatetraenoyl-sn-glycero-3-phosphate + CTP + H(+) = 1,2-di-(5Z,8Z,11Z,14Z-eicosatetraenoyl)-sn-glycero-3-cytidine-5'-diphosphate + diphosphate [RHEA:45656]
  1-octadecanoyl-2-(9Z-octadecenoyl)-sn-glycero-3-phosphate + CTP + H(+) = 1-octadecanoyl-2-(9Z-octadecenoyl)-sn-glycero-3-cytidine-5'-diphosphate + diphosphate [RHEA:45664]
  1-octadecanoyl-2-(4Z,7Z,10Z,13Z,16Z,19Z-docosahexaenoyl)-sn-glycero-3-phosphate + CTP + H(+) = 1-octadecanoyl-2-(4Z,7Z,10Z,13Z,16Z,19Z-docosahexaenoyl)-sn-glycero-3-cytidine-5'-diphosphate + diphosphate [RHEA:45668]
  1-octadecanoyl-2-(9Z,12Z-octadecadienoyl)-sn-glycero-3-phosphate + CTP + H(+) = 1-octadecanoyl-2-(9Z,12Z-octadecadienoyl)-sn-glycero-3-cytidine-5'-diphosphate + diphosphate [RHEA:45660]
  1-octadecanoyl-2-(5Z,8Z,11Z,14Z-eicosatetraenoyl)-sn-glycero-3-phosphate + CTP + H(+) = 1-octadecanoyl-2-(5Z,8Z,11Z,14Z-eicosatetraenoyl)-sn-glycero-3-cytidine-5'-diphosphate + diphosphate [RHEA:45648]
